# Histidine metabolism - Coregonus clupeaformis (lake whitefish)
KEGG pathway cclu00340
Organism: Coregonus clupeaformis (lake whitefish) (Eukaryotes > Animals > Fishes > other Teleostei)
Genes are placed on KEGG's reference pathway by orthology. The organism may not use every step.
Class: Metabolism > Amino acid metabolism

Histidine degradation, histidine => N-formiminoglutamate => glutamate (module M00045, complete in this genome)
1) L-Histidine => Urocanate. L-Histidine <=> Urocanate + Ammonia (R01168, EC 4.3.1.3). Catalysed by histidine ammonia-lyase: hal (121531603), 121543560.
2) Urocanate => 4-Imidazolone-5-propanoate. 4-Imidazolone-5-propanoate <=> Urocanate + H2O (R02914, EC 4.2.1.49). Catalysed by urocanate hydratase: uroc1 (121577592).
3) 4-Imidazolone-5-propanoate => N-Formimino-L-glutamate. 4-Imidazolone-5-propanoate + H2O <=> N-Formimino-L-glutamate (R02288, EC 3.5.2.7). Catalysed by imidazolonepropionase: 123488207, 121579010.
4) N-Formimino-L-glutamate => N-Formyl-L-glutamate. Reaction R02286. No gene is listed for this step.
5) N-Formyl-L-glutamate => L-Glutamate. Reaction R00525. No gene is listed for this step.
  Alternative to steps 4-5: N-Formimino-L-glutamate <=> L-Glutamate. 5-Formiminotetrahydrofolate + L-Glutamate <=> Tetrahydrofolate + N-Formimino-L-glutamate (R02287, EC 2.1.2.5). Catalysed by glutamate formiminotransferase / formiminotetrahydrofolate cyclodeaminase: 121568071.

Further reactions
  N(pi)-Methyl-L-histidine => beta-Alanyl-N(pi)-methyl-L-histidine. ATP + N(pi)-Methyl-L-histidine + beta-Alanine <=> ADP + Orthophosphate + beta-Alanyl-N(pi)-methyl-L-histidine (R03286, EC 6.3.2.11). Catalysed by carnosine synthase: 121579852.
  beta-Alanyl-N(pi)-methyl-L-histidine => N(pi)-Methyl-L-histidine. beta-Alanyl-N(pi)-methyl-L-histidine + H2O <=> beta-Alanine + N(pi)-Methyl-L-histidine (R03288, EC 3.4.13.20). Catalysed by beta-Ala-His dipeptidase: 121586031, 123488284.
  Imidazole-4-acetaldehyde => Imidazole-4-acetate. Imidazole-4-acetaldehyde + NAD+ + H2O <=> Imidazole-4-acetate + NADH + H+ (R04065, EC 1.2.1.3). Catalysed by aldehyde dehydrogenase (NAD+): 121555682, aldh3a2b (121579752), 121567675, 121570258, 123481170, 121585995, 121586707, aldh16a1 (121550365), 123492857, 121543045; aldehyde dehydrogenase family 9 member A1: 121533848, aldh9a1b (121535589); aldehyde dehydrogenase family 7 member A1: aldh7a1 (121581995).
  N-Formyl-L-aspartate => L-Aspartate. N-Formyl-L-aspartate + H2O <=> Formate + L-Aspartate (R00526, EC 3.5.1.15). Catalysed by aspartoacylase: aspa (121579448).
  L-Histidine => Carnosine. ATP + L-Histidine + beta-Alanine <=> ADP + Orthophosphate + Carnosine (R01164, EC 6.3.2.11). Catalysed by carnosine synthase: 121579852.
  Carnosine => L-Histidine. Carnosine + H2O <=> beta-Alanine + L-Histidine (R01166, EC 3.4.13.18, 3.4.13.20). Catalysed by beta-Ala-His dipeptidase: 121586031, 123488284; cytosolic nonspecific dipeptidase: cndp2 (121586920), 121559773.
  L-Histidine => Histamine. L-Histidine <=> Histamine + CO2 (R01167, EC 4.1.1.22). Catalysed by histidine decarboxylase: hdc (121546656).
  Histamine => Imidazole-4-acetaldehyde. Histamine + Oxygen + H2O <=> Imidazole-4-acetaldehyde + Ammonia + Hydrogen peroxide (R02150, EC 1.4.3.22). Catalysed by diamine oxidase: 121569139.
  Histamine => N-Methylhistamine. S-Adenosyl-L-methionine + Histamine <=> S-Adenosyl-L-homocysteine + N-Methylhistamine (R02155, EC 2.1.1.8). Catalysed by histamine N-methyltransferase: 121560621, 121534555.
  N-Methylhistamine => Methylimidazole acetaldehyde. N-Methylhistamine + H2O + Oxygen <=> Methylimidazole acetaldehyde + Ammonia + Hydrogen peroxide (R04674, EC 1.4.3.22, 1.4.3.4). Catalysed by monoamine oxidase: si:ch211-127i16.2 (121582443), 121536585, maoa (121554721); diamine oxidase: 121569139.
  Methylimidazole acetaldehyde => Methylimidazoleacetic acid. Methylimidazole acetaldehyde + NAD+ + H2O <=> Methylimidazoleacetic acid + NADH + H+ (R04996, EC 1.2.1.5). Catalysed by aldehyde dehydrogenase (NAD(P)+): aldh3b4 (121584526), 121550413, 123482507, 123482527.
  Carnosine => beta-Alanyl-N(pi)-methyl-L-histidine. S-Adenosyl-L-methionine + Carnosine <=> S-Adenosyl-L-homocysteine + beta-Alanyl-N(pi)-methyl-L-histidine (R02144, EC 2.1.1.22). Catalysed by carnosine N-methyltransferase: 121584558, 121551039.

Compounds on the reference map, across all species
L-Glutamate; 2-Oxoglutarate; L-Aspartate; 5-Phospho-alpha-D-ribose 1-diphosphate; L-Histidine; Carnosine; Histamine; N-Formimino-L-glutamate; Urocanate; L-Histidinol; N-Formyl-L-aspartate; N-Formyl-L-glutamate; L-Histidinol phosphate; N(pi)-Methyl-L-histidine; beta-Alanyl-N(pi)-methyl-L-histidine; 3-(Imidazol-4-yl)-2-oxopropyl phosphate; L-Histidinal; 1-(5-Phospho-D-ribosyl)-ATP; Phosphoribosyl-AMP; Imidazole-4-acetate; Imidazol-5-yl-pyruvate; N-Formimino-L-aspartate; 4-Imidazolone-5-propanoate; 1-(5-Phosphoribosyl)imidazole-4-acetate; D-erythro-1-(Imidazol-4-yl)glycerol 3-phosphate; 1-(5'-Phosphoribosyl)-5-amino-4-imidazolecarboxamide; 5-(5-Phospho-D-ribosylaminoformimino)-1-(5-phosphoribosyl)-imidazole-4-carboxamide; N-(5'-Phospho-D-1'-ribulosylformimino)-5-amino-1-(5''-phospho-D-ribosyl)-4-imidazolecarboxamide; N-Methylhistamine; Imidazole-4-acetaldehyde; (1-Ribosylimidazole)-4-acetate; 4-Imidazolone-5-acetate; 4-(beta-Acetylaminoethyl)imidazole; Hydantoin-5-propionate; Imidazole lactate; Ergothioneine; Thiourocanic acid; 4-Oxoglutaramate; Hercynine; Methylimidazole acetaldehyde; Methylimidazoleacetic acid; N-Carbamyl-L-glutamate; Isoglutamine; Formylisoglutamine; Dihydrourocanate; S-(Hercyn-2-yl)-L-cysteine S-oxide; gamma-L-Glutamyl-S-(hercyn-2-yl)-L-cysteine S-oxide

Modules complete in this genome
  Histidine degradation, histidine => N-formiminoglutamate => glutamate (M00045)

Related pathways
  Pentose phosphate pathway; Purine metabolism; Alanine, aspartate and glutamate metabolism
